MapMan bin: RNA biosynthesis > RNA polymerase II-dependent transcription > transcription termination > R-loop removal
Species: Quercus lobata
Database: MapMan bin assignment (PLAZA 5.0)
Identifier: 15.3.6.2
Parent bin: RNA biosynthesis > RNA polymerase II-dependent transcription > transcription termination
Child terms with annotated genes: RNA biosynthesis > RNA polymerase II-dependent transcription > transcription termination > R-loop removal > R-loop reader protein (ALBA1/2) (3); RNA biosynthesis > RNA polymerase II-dependent transcription > transcription termination > R-loop removal > ribonuclease (RNH1) (2); RNA biosynthesis > RNA polymerase II-dependent transcription > transcription termination > R-loop removal > plastidial DNA:RNA hybrid helicase (RHON1) (1)

RNA biosynthesis > RNA polymerase II-dependent transcription > transcription termination > R-loop removal > R-loop reader protein (ALBA1/2) (3):
- LOC115974979 (uncharacterized protein At2g34160-like)
- LOC115977051 (uncharacterized protein At2g34160-like)
- LOC115981809 (uncharacterized protein At2g34160-like)

RNA biosynthesis > RNA polymerase II-dependent transcription > transcription termination > R-loop removal > ribonuclease (RNH1) (2):
- LOC115976709 (uncharacterized LOC115976709)
- LOC115982725 (uncharacterized LOC115982725)

RNA biosynthesis > RNA polymerase II-dependent transcription > transcription termination > R-loop removal > plastidial DNA:RNA hybrid helicase (RHON1) (1):
- LOC115960665 (rho-N domain-containing protein 1, chloroplastic-like)
